Clusters of the STRING functional association network
Organism: Capsicum annuum

Possible lysine decarboxylase, and Cytochrome c-type biogenesis protein: T459_29097, T459_35831, T459_29928, T459_30139, T459_27833, T459_28353, T459_22994, T459_21203, T459_16420, T459_18188, T459_14029, T459_14247, T459_14542, T459_13230, T459_09344, T459_07047, T459_01036
Mixed, incl. Possible lysine decarboxylase, and Cytochrome c-type biogenesis protein: T459_29097, T459_35831, T459_29928, T459_30139, T459_16420, T459_18188, T459_14029, T459_14247, T459_14542, T459_13230, T459_07047, T459_01036
Cytochrome c-type biogenesis protein, and MATH/TRAF domain: T459_29928, T459_14029, T459_14247, T459_14542, T459_13230, T459_07047, T459_01036
Mixed, incl. Zinc-binding ribosomal protein, and Ribosomal protein L22e: T459_26449, T459_03829, T459_04546, T459_06570, T459_10368, T459_08221, T459_09903, T459_33392, T459_29467, T459_28606, T459_21343, T459_18927, T459_14032, T459_00946, T459_18183
Possible lysine decarboxylase: T459_34219, T459_23479, T459_24414, T459_21110, T459_16006, T459_14217, T459_13345, T459_08929, T459_09317, T459_09417, T459_10611, T459_05703, T459_00875
SLOG cluster4, and Possible lysine decarboxylase: T459_34219, T459_24414, T459_21110, T459_09317, T459_00875
Possible lysine decarboxylase: T459_23479, T459_16006, T459_14217, T459_13345, T459_09417, T459_05703
Mixed, incl. Termination of RNA polymerase II transcription, and ATPase ARIP4-like: T459_26358, T459_32515, T459_32353, T459_30205, T459_30204, T459_30590, T459_26903, T459_28292, T459_28623, T459_25406, T459_21383, T459_21729, T459_21884, T459_19072, T459_19071, T459_19073, T459_16502, T459_18087, T459_15426, T459_01643, T459_02095, T459_04024
Mixed, incl. Termination of RNA polymerase II transcription, and ATPase ARIP4-like: T459_26358, T459_32515, T459_32353, T459_30205, T459_30204, T459_30590, T459_26903, T459_28623, T459_21729, T459_19072, T459_19071, T459_19073, T459_16502, T459_18087, T459_01643, T459_02095, T459_04024
Mixed, incl. Ribosomal protein L11, N-terminal, and Ribosomal protein L5 eukaryotic, C-terminal: T459_03829, T459_04546, T459_06570, T459_10368, T459_09903, T459_29467, T459_21343, T459_18927, T459_00946, T459_18183
Mixed, incl. ATPase ARIP4-like, and PTM/DIR17-like, Tudor domain: T459_26358, T459_32353, T459_30205, T459_30204, T459_28623, T459_21729, T459_19072, T459_19071, T459_19073, T459_16502, T459_18087, T459_02095
Probable metalloprotease EGY1-like, and SPOC domain: T459_26358, T459_30204, T459_21729, T459_19073, T459_16502
PTM/DIR17-like, Tudor domain, and Termination of RNA polymerase II transcription: T459_32353, T459_28623, T459_19072, T459_19071, T459_18087
Mixed, incl. Regulation of TP53 Activity through Acetylation, and FAR1 DNA-binding domain: T459_13493, T459_35487, T459_31947, T459_29378, T459_28708, T459_26084, T459_22941, T459_23682, T459_23681, T459_21361, T459_18837, T459_19779, T459_16426, T459_17048, T459_17118, T459_17557, T459_18419, T459_07590, T459_09004, T459_01235, T459_02843, T459_02913
Mixed, incl. Regulation of TP53 Activity through Acetylation, and FAR1 DNA-binding domain: T459_13493, T459_35487, T459_31947, T459_29378, T459_28708, T459_26084, T459_22941, T459_23682, T459_23681, T459_21361, T459_19779, T459_16426, T459_17118, T459_18419, T459_07590, T459_09004, T459_02843
Mixed, incl. Regulation of TP53 Activity through Acetylation, and ING family: T459_13493, T459_35487, T459_31947, T459_28708, T459_22941, T459_23682, T459_23681, T459_17118, T459_18419, T459_07590, T459_09004, T459_02843
Mixed, incl. Ribosomal protein L5 eukaryotic, C-terminal, and Ribosomal small subunit assembly: T459_10368, T459_09903, T459_29467, T459_21343, T459_18927
Mixed, incl. Regulation of TP53 Activity through Acetylation, and ING family: T459_13493, T459_35487, T459_28708, T459_22941, T459_23681, T459_17118, T459_07590
Nuclear Envelope Breakdown: T459_03930, T459_06185, T459_05723, T459_10562, T459_10883, T459_12112, T459_17299, T459_35512, T459_35085, T459_34178, T459_33953, T459_33954, T459_33588, T459_33589, T459_33209, T459_33186, T459_31969, T459_29607, T459_29754, T459_27141, T459_27486, T459_27675, T459_27837, T459_27836, T459_24956, T459_25055, T459_25233, T459_25778, T459_23876, T459_24030, T459_24420, T459_21524, T459_18886, T459_19142, T459_19141, GATC, T459_20718, T459_20738, T459_16109, T459_16631, T459_16913, T459_17469, T459_18196, T459_13689, T459_14052, T459_15308, T459_15310, T459_15309, T459_15526, T459_11271, T459_07987, T459_10937, T459_04939, T459_05331, T459_05490, T459_05592, T459_00385, T459_00998, T459_01226, T459_01619
Nuclear Envelope Breakdown: T459_03930, T459_06185, T459_05723, T459_10562, T459_10883, T459_12112, T459_17299, T459_35512, T459_35085, T459_34178, T459_33953, T459_33954, T459_33588, T459_33589, T459_33209, T459_29607, T459_29754, T459_27141, T459_27486, T459_27675, T459_27837, T459_27836, T459_25055, T459_25233, T459_25778, T459_23876, T459_24030, T459_24420, T459_21524, T459_18886, T459_19142, T459_19141, GATC, T459_20718, T459_20738, T459_16631, T459_16913, T459_17469, T459_13689, T459_14052, T459_15308, T459_15310, T459_15309, T459_15526, T459_11271, T459_07987, T459_10937, T459_04939, T459_05331, T459_05490, T459_05592, T459_00385, T459_00998, T459_01226, T459_01619
Postmitotic nuclear pore complex (NPC) reformation, and Ran-binding domain: T459_03930, T459_06185, T459_05723, T459_10562, T459_10883, T459_12112, T459_17299, T459_35512, T459_35085, T459_34178, T459_33953, T459_33954, T459_33588, T459_33589, T459_33209, T459_29607, T459_29754, T459_27141, T459_27486, T459_27675, T459_27837, T459_27836, T459_25233, T459_23876, T459_24030, T459_24420, T459_21524, T459_18886, T459_19142, T459_19141, GATC, T459_20718, T459_16631, T459_17469, T459_13689, T459_14052, T459_15308, T459_15310, T459_15309, T459_15526, T459_10937, T459_04939, T459_05331, T459_05490, T459_00385, T459_00998, T459_01226
Postmitotic nuclear pore complex (NPC) reformation, and Ran-binding domain: T459_03930, T459_06185, T459_05723, T459_10562, T459_10883, T459_12112, T459_17299, T459_35512, T459_34178, T459_33953, T459_33954, T459_33588, T459_33589, T459_33209, T459_29754, T459_27141, T459_27486, T459_27837, T459_27836, T459_25233, T459_24030, T459_24420, T459_21524, T459_18886, T459_19142, T459_19141, GATC, T459_20718, T459_16631, T459_17469, T459_13689, T459_14052, T459_15308, T459_15310, T459_15309, T459_10937, T459_04939, T459_05331, T459_05490, T459_00385, T459_00998, T459_01226
Postmitotic nuclear pore complex (NPC) reformation, and Ran-binding domain: T459_03930, T459_06185, T459_05723, T459_10562, T459_10883, T459_12112, T459_17299, T459_35512, T459_33953, T459_33954, T459_33588, T459_33589, T459_27141, T459_27486, T459_27837, T459_27836, T459_25233, T459_24030, T459_24420, T459_21524, T459_18886, T459_19142, T459_19141, GATC, T459_20718, T459_16631, T459_17469, T459_13689, T459_14052, T459_15310, T459_10937, T459_04939, T459_05331, T459_05490, T459_00385, T459_00998, T459_01226
Postmitotic nuclear pore complex (NPC) reformation, and HuR (ELAVL1) binds and stabilizes mRNA: T459_03930, T459_06185, T459_05723, T459_10562, T459_12112, T459_17299, T459_35512, T459_33953, T459_33954, T459_33588, T459_33589, T459_27141, T459_27486, T459_27837, T459_27836, T459_25233, T459_24420, T459_21524, T459_18886, T459_19142, T459_19141, GATC, T459_20718, T459_16631, T459_13689, T459_14052, T459_10937, T459_04939, T459_05331, T459_00385, T459_00998, T459_01226
Postmitotic nuclear pore complex (NPC) reformation, and HuR (ELAVL1) binds and stabilizes mRNA: T459_03930, T459_05723, T459_12112, T459_17299, T459_35512, T459_33953, T459_33954, T459_33588, T459_33589, T459_27486, T459_27837, T459_27836, T459_25233, T459_24420, T459_21524, T459_19142, T459_19141, GATC, T459_20718, T459_13689, T459_14052, T459_10937, T459_04939, T459_05331
Postmitotic nuclear pore complex (NPC) reformation, and Positive regulation of intracellular signal transduction: T459_03930, T459_17299, T459_35512, T459_33953, T459_33954, T459_33588, T459_27486, T459_27836, T459_25233, T459_19142, T459_19141, GATC, T459_20718, T459_14052, T459_10937, T459_04939, T459_05331
Mixed, incl. Nuclear pore organization, and Nucleoporin, Nup155-like, C-terminal, subdomain 2: T459_03930, T459_27486, GATC, T459_20718, T459_10937, T459_04939
Nuclear pore inner ring, and Nucleoporin interacting component Nup93/Nic96: T459_35512, T459_27836, T459_25233, T459_19142, T459_19141
mRNA transport, and Nuclear pore organization: T459_12112, T459_33589, T459_24420, T459_21524, T459_13689
Nucleocytoplasmic carrier activity, and Ran GTPase: T459_02825, T459_21577, T459_21595, T459_23522, T459_23324, T459_07271, T459_16730, T459_26027, T459_24157, T459_24158, T459_22056, T459_22018, T459_22285, T459_20535, T459_15660, T459_16551, T459_18402, T459_08108, T459_09639, T459_07122, T459_00025, T459_33094
Mixed, incl. Nucleocytoplasmic carrier activity, and Ran GTPase: T459_02825, T459_21595, T459_23522, T459_23324, T459_07271, T459_16730, T459_24157, T459_24158, T459_22285, T459_20535, T459_15660, T459_16551, T459_18402, T459_08108, T459_09639, T459_07122, T459_00025
Mixed, incl. HEAT-like repeat, and RAN GTPase-activating protein 1/2: T459_02825, T459_21595, T459_23522, T459_23324, T459_07271, T459_16730, T459_20535, T459_15660, T459_16551, T459_18402, T459_09639
RAN GTPase-activating protein 1/2, and Ran-specific GTPase-activating protein 1, Ran-binding domain: T459_02825, T459_21595, T459_23324, T459_20535, T459_16551, T459_18402
HEAT-like repeat, and Cse1: T459_23522, T459_07271, T459_16730, T459_15660, T459_09639
Nuclear pore outer ring, and Nuclear pore central transport channel: T459_03280, T459_33444, T459_30194, T459_19809, T459_06668
Importin beta family, and Exportin 4/7-like: T459_35763, T459_35762, T459_29253, T459_29246, T459_29266, T459_26785, T459_21104, T459_21105, T459_21100, T459_21263, T459_16331, T459_14844, T459_14839, T459_11262, T459_12096, T459_05909, T459_07225, T459_07226, T459_02006
Importin beta family: T459_35763, T459_35762, T459_29253, T459_29246, T459_29266, T459_21104, T459_21100, T459_21263, T459_16331, T459_14844, T459_14839, T459_11262, T459_05909
Importin beta family: T459_35763, T459_35762, T459_29253, T459_29266, T459_16331, T459_11262
Importin repeat 6, and Importin beta family: T459_29246, T459_21100, T459_14844, T459_14839, T459_05909
Exportin 4/7-like, and Exportin 1-like protein: T459_26785, T459_12096, T459_07225, T459_07226, T459_02006
